# Endocytosis - Pandoraea faecigallinarum
KEGG pathway pfg04144
Organism: Pandoraea faecigallinarum (Prokaryotes > Bacteria > Betaproteobacteria > Pandoraea)
Derived from the reference map by orthology, which does not show that the pathway is active here.
Class: Cellular Processes > Transport and catabolism

Endocytosis is a mechanism for cells to remove ligands, nutrients, and plasma membrane (PM) proteins, and lipids from the cell surface, bringing them into the cell interior. Transmembrane proteins entering through clathrin-dependent endocytosis (CDE) have sequences in their cytoplasmic domains that bind to the APs (adaptor-related protein complexes) and enable their rapid removal from the PM. In addition to APs and clathrin, there are numerous accessory proteins including dynamin. Depending on the various proteins that enter the endosome membrane, these cargoes are sorted to distinct destinations. Some cargoes, such as nutrient receptors, are recycled back to the PM. Ubiquitylated membrane proteins, such as activated growth-factor receptors, are sorted into intraluminal vesicles and eventually end up in the lysosome lumen via multivesicular endosomes (MVEs). There are distinct mechanisms of clathrin-independent endocytosis (CIE) depending upon the cargo and the cell type.

[Genes]
* AB870_00235: hypothetical protein [K01115; EC 3.1.4.4]
